Organism: Rosa chinensis

Inferred computationally, by protein orthology, from the curated rice pathway; names of forms and residue numbers follow that pathway's proteins.

Steps:

Step 1: Naringenin 3-dioxygenase
naringenin + O2 + 2OG => CO2 + SUCCA + dihydrokaempferol
Location: cytosol
Catalysed by: LOC112186620, flavanone 3-dioxygenase activity (EC 1.14.11.9)
Where:
  naringenin = (S)-naringenin
  2OG = 2-oxoglutarate(2-)
  SUCCA = succinate(2-)

Participating genes (1): LOC112186620

Name of the pathway: Flavonoid biosynthesis
Plant Reactome R-RCH-1119531; GO: flavonoid biosynthetic process (GO:0009813)

Parent pathway: Secondary metabolism